Organism: Glycine max
Source: MapMan bin assignment (PLAZA 5.0)

Genes assigned to this bin (17):
FILA LOC100499942 LOC100500026 LOC100500091 LOC100779415 LOC100781267 LOC100785458 LOC100786175 LOC100794423 LOC100795791 LOC100803001 LOC100804172 LOC100804731 LOC100806755 LOC100807136 LOC100815973 LOC100819079

MapMan bin: RNA biosynthesis > transcriptional regulation > C2C2 transcription factor superfamily > transcription factor (YABBY)
Identifier: 15.5.1.4
Parent bin: RNA biosynthesis > transcriptional regulation > C2C2 transcription factor superfamily
